Organism: Bradyrhizobium cajani. Proteins placed by automatic annotation (unreviewed entries).

Sub-pathway: 5-phospho-alpha-D-ribose 1-diphosphate from D-ribose 5-phosphate (route I)
Step 1 of 1: ribose-phosphate diphosphokinase (EC 2.7.6.1). Genes: prs (GPL20_05385, A0A844TAQ0)
  D-ribose 5-phosphate + ATP = 5-phospho-alpha-D-ribose 1-diphosphate + AMP + H(+) [RHEA:15609]

Sub-pathway: 5-phospho-alpha-D-ribose 1-diphosphate from D-ribose 5-phosphate (route II)
Step 3 of 3: ribose 1,5-bisphosphate phosphokinase (EC 2.7.4.23). Genes: phnN (GPL20_31065, A0A844TQB5)
  alpha-D-ribose 1,5-bisphosphate + ATP = 5-phospho-alpha-D-ribose 1-diphosphate + ADP [RHEA:20109]

Pathway: 5-phospho-alpha-D-ribose 1-diphosphate biosynthesis (metabolic intermediate biosynthesis) in Bradyrhizobium cajani.
